L-phenylalanine biosynthesis in Aerococcus viridans

Class: Amino-acid biosynthesis. Proteins placed by automatic annotation (unreviewed entries).

Sub-pathway: phenylpyruvate from prephenate
Step 1 of 1: prephenate dehydratase (EC 4.2.1.51). Genes: CJ191_07035 (A0A2N6UCS5)
  prephenate + H(+) = 3-phenylpyruvate + CO2 + H2O [RHEA:21648]
